(E,E)-4,8,12-trimethyltrideca-1,3,7,11-tetraene biosynthesis

Organism: Quercus suber
Source: CorkoakCyc enzyme list, placed on PMN pathways by enzyme name (computationally predicted pathway/genome database)

Identifier: PWY-6668
Synonyms: TMTT biosynthesis
Pathway class: Terpenoid Biosynthesis
Evidence in the reference record: experimental
References: PMID 16786318, 18398052, 10952311

Summary (from the reference record of this pathway):
General Background 4,8,12-trimethyl-1,3,7,11-tridecatetraene (TMTT) is a volatile homoterpene implicated in attracting pollinators or defending against heribivores in many plant species including Phaseolus lunatus (lima bean), Arabidopsis thaliana col, and Solanum lycopersicum (tomato) [PMID 18842097, 21088219, 10952311, 16786318, 11710601]. In some cases, this volatile compound can participate in tritrophic interactions. For example, in Arabidopsis thaliana col leaf damage by the specialist herbivore pest Pieris rapae can lead to TMTT production which then attracts the parasitoid wasp Cotesia rubecula to feed on P. rapae larvae and to reduce herbivore-induced damage [PMID 11710601]. About This Pathway The GGPP isoprenoid precursor to this pathway is first acted on by a terpene synthase to form (E,E)-geranyllinalool. TMTT is synthesized next through the activity of a cytochrome p450 monooxygenase, but, the exact mechanism of enzyme action is still being investigated. For instance, it is possible that CYP82G1, a p450 enzyme from Arabidopsis, may promote the direct transformation of (E,E)-geranyllinalool to TMTT with the concomittant release of but-1-en-3-one as depicted in this pathway diagram. However, this reaction is labeled a "hypothetical" because the formation of but-1-en-3-one has not been detected in yeast overexpressing CYP82G1. It is also possible that a two-step conversion may occur that includes the formation of intermediate C-18 compound (E,E)-farnesylacetone, but this intermediate has also not been observed in yeast studies using CYP82G1 nor did it act as a good substrate for that enzyme [PMID 21088219]. However, (E,E)-farnesylacetone has been detected to exist in numerous plant species such as Commiphora parvifolia and Salvia hierosolymitana [PMID 20335939, 19935471]. Several researchers have examined this (E,E)-geranyllinalool to TMTT chemical conversion in different plants (see refs in [PMID 21088219]), but further work will be required to clarify the exact manner in which the final step of this pathway is executed. Several lines of evidence suggest that multiple layers of regulation contribute to the control of CYP82G1 and the biosynthesis of TMTT. For example, GES and CYP82G1 both have increased transcript levels in response to treatment with a fungal peptide elicitor [PMID 21088219]. Also, interestingly, mutants that lack CYP82G1 fail to make TMTT but do not accumulate its precursor (E,E)-geranyllinalool suggesting that some sort of feedback inhibition may control the flux into this pathway [PMID 21088219]. In addition, TMTT production depends, in an unknown way, on the jasmonate-signalling associated F-box protein COI1 [PMID 21088219].

Reactions in order:
1. geranylgeranyl diphosphate + H2O => (E,E)-geranyllinalool + diphosphate (EC 4.2.3.144; RXN-10441)
   no enzyme is linked to this step in the database
2. H+ + (E,E)-geranyllinalool + NADPH + dioxygen => 4,8,12-trimethyl-1,3,7,11-tridecatetraene + but-1-en-3-one + NADP+ + 2 H2O (EC 1.14.14.58; RXN-8620)
   enzyme: TMTT synthase, encoded by LOC111990442, LOC111990448, LOC111990449, LOC112004172, LOC112006875, LOC112028265

Genes (6): LOC111990442, LOC111990448, LOC111990449, LOC112004172, LOC112006875, LOC112028265
